Organism: Schrenkiella parvula
Source: MapMan bin assignment (PLAZA 5.0)

Genes assigned to this bin (2):
- Sp6g03940
- Sp7g19690

MapMan bin: Vesicle trafficking > endocytic trafficking > ESCRT-mediated sorting > ESCRT-I complex > component VPS28
Identifier: 22.4.1.1.2
Parent bin: Vesicle trafficking > endocytic trafficking > ESCRT-mediated sorting > ESCRT-I complex
